Tetrahydrofolate biosynthesis in Neobacillus cucumis

Class: Cofactor biosynthesis. Proteins placed by automatic annotation (unreviewed entries).

Sub-pathway: 2-amino-4-hydroxy-6-hydroxymethyl-7,8-dihydropteridine diphosphate from 7,8-dihydroneopterin triphosphate
Step 3 of 4: dihydroneopterin aldolase (EC 4.1.2.25). Genes: folB (CVD27_14730, A0A2N5HDA8)
  7,8-dihydroneopterin = 6-hydroxymethyl-7,8-dihydropterin + glycolaldehyde [RHEA:10540]
Step 4 of 4: 2-amino-4-hydroxy-6-hydroxymethyldihydropteridine diphosphokinase (EC 2.7.6.3). Genes: folK (CVD27_14735, A0A2N5HDB4)
  6-hydroxymethyl-7,8-dihydropterin + ATP = (7,8-dihydropterin-6-yl)methyl diphosphate + AMP + H(+) [RHEA:11412]

Sub-pathway: 7,8-dihydrofolate from 2-amino-4-hydroxy-6-hydroxymethyl-7,8-dihydropteridine diphosphate and 4-aminobenzoate
Step 1 of 2: dihydropteroate synthase (EC 2.5.1.15). Genes: folP (CVD27_14725, A0A2N5HD97)
  (7,8-dihydropterin-6-yl)methyl diphosphate + 4-aminobenzoate = 7,8-dihydropteroate + diphosphate [RHEA:19949]

Sub-pathway: 5,6,7,8-tetrahydrofolate from 7,8-dihydrofolate
Step 1 of 1: dihydrofolate reductase (EC 1.5.1.3). Genes: CVD27_14100 (A0A2N5HDB9)
  (6S)-5,6,7,8-tetrahydrofolate + NADP(+) = 7,8-dihydrofolate + NADPH + H(+) [RHEA:15009]
